L-homocysteine biosynthesis in Paenibacillus swuensis

Class: Amino-acid biosynthesis. Proteins placed by automatic annotation (unreviewed entries).

Sub-pathway: L-homocysteine from S-adenosyl-L-homocysteine
Step 1 of 1: adenosylhomocysteinase (EC 3.13.2.1). Genes: ahcY (SY83_14995, A0A172TK07)
  S-adenosyl-L-homocysteine + H2O = L-homocysteine + adenosine [RHEA:21708]
